Organism: Neisseria lactamica. Proteins placed by automatic annotation (unreviewed entries).

Sub-pathway: glutaryl-CoA from L-lysine
Step 6 of 6: dihydrolipoyllysine-residue succinyltransferase (EC 2.3.1.61). Genes: sucB (NCTC10616_00590, A0A378VJ89)
  N(6)-[(R)-dihydrolipoyl]-L-lysyl-[protein] + succinyl-CoA = N(6)-[(R)-S(8)-succinyldihydrolipoyl]-L-lysyl-[protein] + CoA [RHEA:15213]

Pathway: L-lysine degradation via saccharopine pathway (amino-acid degradation) in Neisseria lactamica.
